Guanine degradation in Prodigiosinella confusarubida

Class: Purine metabolism. Proteins placed by automatic annotation (unreviewed entries).

Sub-pathway: xanthine from guanine
Step 1 of 1: guanine deaminase (EC 3.5.4.3). Genes: guaD (Ser39006_014985, A0A2I5TL81)
  guanine + H2O + H(+) = xanthine + NH4(+) [RHEA:14665]
